Oxidative phosphorylation in Micromonospora rosaria

Class: Energy metabolism. Proteins placed by automatic annotation (unreviewed entries).

Member: cytochrome-c oxidase (EC 7.1.1.9). Genes: AWW66_10685 (A0A136PU19), AWW66_06820 (A0A136PW81), AWW66_01710 (A0A136PZ78)
  4 Fe(II)-[cytochrome c] + O2 + 8 H(+)(in) = 4 Fe(III)-[cytochrome c] + 2 H2O + 4 H(+)(out) [RHEA:11436]
